A KEGG organism pathway
Organism: Pyruvatibacter mobilis (Prokaryotes > Bacteria > Alphaproteobacteria > Pyruvatibacter)
Derived from the reference map by orthology, which does not show that the pathway is active here.

[Reaction sequence 1 (genes listed for only part of it)]
(1) L-Glutamate => L-Glutamyl-tRNA(Glu). tRNA(Glu) + L-Glutamate + ATP <=> L-Glutamyl-tRNA(Glu) + Diphosphate + AMP (R05578, EC 6.1.1.17). Catalysed by glutamyl-tRNA synthetase: HG718_07520, HG718_08565.
(2) L-Glutamyl-tRNA(Glu) => (S)-4-Amino-5-oxopentanoate. Reaction R04109. No gene is listed for this step.
(3) (S)-4-Amino-5-oxopentanoate => 5-Aminolevulinate. 5-Aminolevulinate <=> (S)-4-Amino-5-oxopentanoate (R02272, EC 5.4.3.8). Catalysed by glutamate-1-semialdehyde 2,1-aminomutase: HG718_12760.
(4) 5-Aminolevulinate => Porphobilinogen. 2 5-Aminolevulinate <=> Porphobilinogen + 2 H2O (R00036, EC 4.2.1.24). Catalysed by porphobilinogen synthase: hemB (HG718_05795).
(5) Porphobilinogen => Hydroxymethylbilane. 4 Porphobilinogen + H2O <=> Hydroxymethylbilane + 4 Ammonia (R00084, EC 2.5.1.61). Catalysed by hydroxymethylbilane synthase: hemC (HG718_14125).
(6) Hydroxymethylbilane => Uroporphyrinogen III. Hydroxymethylbilane <=> Uroporphyrinogen III + H2O (R03165, EC 4.2.1.75). Catalysed by uroporphyrinogen-III synthase: HG718_14130.
(7) Uroporphyrinogen III => Coproporphyrinogen III. Uroporphyrinogen III <=> Coproporphyrinogen III + 4 CO2 (R03197, EC 4.1.1.37). Catalysed by uroporphyrinogen decarboxylase: HG718_13520.
(8) Coproporphyrinogen III => Protoporphyrinogen IX. Coproporphyrinogen III + Oxygen <=> Protoporphyrinogen IX + 2 CO2 + 2 H2O (R03220, EC 1.3.3.3). Catalysed by coproporphyrinogen III oxidase: hemF (HG718_02655).
(9) Protoporphyrinogen IX => Protoporphyrin. Protoporphyrinogen IX + 3 Acceptor <=> Protoporphyrin + 3 Reduced acceptor (R12605, EC 1.3.99.-). Catalysed by protoporphyrinogen IX oxidase: hemJ (HG718_13530).
(10) Protoporphyrin => Heme. Protoporphyrin + Fe2+ <=> Heme + 2 H+ (R00310, EC 4.98.1.1). Catalysed by protoporphyrin/coproporphyrin ferrochelatase: hemH (HG718_13525).

[Reaction sequence 2 (genes listed for only part of it)]
(1) L-Glutamyl-tRNA(Glu) => (S)-4-Amino-5-oxopentanoate. Reaction R04109. No gene is listed for this step.
(2) (S)-4-Amino-5-oxopentanoate => 5-Aminolevulinate. Reaction R02272 (HG718_12760), as in step 3 of reaction sequence 1.
(3) 5-Aminolevulinate => Porphobilinogen. Reaction R00036 (hemB), as in step 4 of reaction sequence 1.
(4) Porphobilinogen => Hydroxymethylbilane. Reaction R00084 (hemC), as in step 5 of reaction sequence 1.
(5) Hydroxymethylbilane => Uroporphyrinogen III. Reaction R03165 (HG718_14130), as in step 6 of reaction sequence 1.
(6) Uroporphyrinogen III => Precorrin 2. 2 S-Adenosyl-L-methionine + Uroporphyrinogen III <=> 2 S-Adenosyl-L-homocysteine + Precorrin 2 (R03194, EC 2.1.1.107). Catalysed by uroporphyrin-III C-methyltransferase / precorrin-2 dehydrogenase / sirohydrochlorin ferrochelatase: cobA (HG718_12105); uroporphyrin-III C-methyltransferase: cobA (HG718_08725).
(7) Precorrin 2 => Sirohydrochlorin. Precorrin 2 + NAD+ <=> Sirohydrochlorin + NADH + H+ (R03947, EC 1.3.1.76). Catalysed by uroporphyrin-III C-methyltransferase / precorrin-2 dehydrogenase / sirohydrochlorin ferrochelatase: cobA; precorrin-2 dehydrogenase: HG718_05240.
(8) Sirohydrochlorin => Siroheme. Siroheme + 2 H+ <=> Fe2+ + Sirohydrochlorin (R02864, EC 4.99.1.4). Catalysed by uroporphyrin-III C-methyltransferase / precorrin-2 dehydrogenase / sirohydrochlorin ferrochelatase: cobA.

[Further reactions]
Hydrogenobyrinate a,c diamide => Cob(II)yrinate a,c diamide. Hydrogenobyrinate a,c diamide + Cobalt ion + ATP + H2O <=> Cob(II)yrinate a,c diamide + Orthophosphate + ADP + H+ (R05227, EC 6.6.1.2). Catalysed by cobaltochelatase CobS: cobS (HG718_00925); cobaltochelatase CobT: cobT (HG718_00920).
Cob(II)yrinate a,c diamide => Adenosyl cobyrinate a,c diamide. 2 ATP + 2 Cob(II)yrinate a,c diamide + [Reduced NADPH---hemoprotein reductase] <=> 2 Triphosphate + 2 Adenosyl cobyrinate a,c diamide + [Oxidized NADPH---hemoprotein reductase] (R12184, EC 2.5.1.17). Catalysed by cob(I)alamin adenosyltransferase: HG718_03620.
Adenosine-GDP-cobinamide + alpha-Ribazole => Cobamide coenzyme. Cobamide coenzyme + GMP <=> Adenosine-GDP-cobinamide + alpha-Ribazole (R05223, EC 2.7.8.26). Catalysed by adenosylcobinamide-GDP ribazoletransferase: HG718_08720.
Coproporphyrin III => Fe-coproporphyrin III. Fe-coproporphyrin III + 2 H+ <=> Coproporphyrin III + Fe2+ (R11329, EC 4.99.1.9). Catalysed by protoporphyrin/coproporphyrin ferrochelatase: hemH.
Glycine => 5-Aminolevulinate. Succinyl-CoA + Glycine <=> 5-Aminolevulinate + CoA + CO2 (R00830, EC 2.3.1.37). Catalysed by 5-aminolevulinate synthase: hemA (HG718_05850).
Cob(I)yrinate a,c diamide => Adenosyl cobyrinate a,c diamide. Cob(I)yrinate a,c diamide + ATP <=> Adenosyl cobyrinate a,c diamide + Triphosphate (R05220, EC 2.5.1.17). Catalysed by cob(I)alamin adenosyltransferase: HG718_03620.
Uroporphyrinogen I => Coproporphyrinogen I. Uroporphyrinogen I <=> Coproporphyrinogen I + 4 CO2 (R04972, EC 4.1.1.37). Catalysed by uroporphyrinogen decarboxylase: HG718_13520.
Fe2+ => Fe3+. Oxygen + 4 Fe2+ + 4 H+ <=> 4 Fe3+ + 2 H2O (R00078, EC 1.16.3.1). Catalysed by bacterioferritin: bfr (HG718_02440).
Heme => Heme O. Heme + H2O + trans,trans-Farnesyl diphosphate <=> Heme O + Diphosphate (R07411, EC 2.5.1.141). Catalysed by heme o synthase: HG718_10245.
Heme O => Heme A. Heme O + H2O + 2 Acceptor <=> Heme A + 2 Reduced acceptor (R07412, EC 1.17.99.9). Catalysed by heme a synthase: HG718_06010.
Cob(I)alamin => Cobamide coenzyme. ATP + Cob(I)alamin <=> Triphosphate + Cobamide coenzyme (R01492, EC 2.5.1.17). Catalysed by cob(I)alamin adenosyltransferase: HG718_03620.
Cobinamide => Adenosyl cobinamide. ATP + Cobinamide <=> Triphosphate + Adenosyl cobinamide (R07268, EC 2.5.1.17). Catalysed by cob(I)alamin adenosyltransferase: HG718_03620.

The pathway described above: Porphyrin metabolism - Pyruvatibacter mobilis
KEGG pathway pmob00860
Class: Metabolism > Metabolism of cofactors and vitamins
